Organism: Physcomitrium patens
Source: MapMan bin assignment (MapMan store resource 542)

Genes assigned to this bin (3):
- pp3c1_9790v3.1
- pp3c7_13780v3.1
- pp3c2_38120v3.1

MapMan bin: RNA biosynthesis > transcriptional regulation > WRKY transcription factor activity > regulatory protein  (VQ) of WRKY activity
Identifier: 15.5.22.2
Parent bin: RNA biosynthesis > transcriptional regulation > WRKY transcription factor activity
